Valine, leucine, and isoleucine metabolism in Herbaspirillum chlorophenolicum CPW301
Subsystem of EMBL GEMs Herbaspirillum chlorophenolicum CPW301, a genome-scale metabolic model of Herbaspirillum chlorophenolicum CPW301. It holds 18 reactions and 21 genes.
The model file names no subsystems; reactions are grouped by the subsystem or pathway that their identifiers have in BiGG, VMH, KEGG or MetaCyc, so a group may be only a fragment of its pathway.

reaction | equation | compartment | EC | gene rule | PMID
3HBCOAHL: 3-hydroxyisobutyryl-CoA hydrolase | H2O + (S)-3-Hydroxyisobutyryl-CoA -> Coenzyme A + H+ + 3-Hydroxy-2-methylpropanoate | cytosol | 3.1.2.4 | - | -
HIBDkt: 3-hydroxyisobutyrate dehydrogenase | Nicotinamide adenine dinucleotide + 3-Hydroxy-2-methylpropanoate -> H+ + Nicotinamide adenine dinucleotide - reduced + (S)-Methylmalonate semialdehyde | cytosol | 1.1.1.35 | WP_050466171.1 or WP_050470465.1 | -
ACLS: Acetolactate synthase | H+ + 2 Pyruvate -> (S)-2-Acetolactate + CO2 | cytosol | 2.2.1.6 | WP_050467240.1 and WP_050467241.1 | -
KARA1: Ketol-acid reductoisomerase (2,3-dihydroxy-3-methylbutanoate) | (R)-2,3-Dihydroxy-3-methylbutanoate + Nicotinamide adenine dinucleotide phosphate <-> (S)-2-Acetolactate + H+ + Nicotinamide adenine dinucleotide phosphate - reduced | cytosol | 1.1.1.86 | WP_050470708.1 | -
ACOADH2: Acyl CoA dehydrogenase  isobutyryl CoA | O2 + 2 Isobutyryl-CoA -> 2 H2O + 2 2-Methylprop-2-enoyl-CoA | cytosol | 1.3.99.2 | WP_050467582.1 or WP_050469082.1 | -
DHAD1: Dihydroxy-acid dehydratase (2,3-dihydroxy-3-methylbutanoate) | (R)-2,3-Dihydroxy-3-methylbutanoate -> 3-Methyl-2-oxobutanoate + H2O | cytosol | 4.2.1.9 | WP_050468133.1 or WP_050468683.1 or WP_050468726.1 or WP_050468901.1 or WP_050470204.1 | -
IPPS: 2-isopropylmalate synthase | 3-Methyl-2-oxobutanoate + Acetyl-CoA + H2O -> 3-Carboxy-3-hydroxy-4-methylpentanoate + Coenzyme A + H+ | cytosol | 2.3.3.13 | WP_050467026.1 | -
IPPMIb: 2-isopropylmalate hydratase | 2-Isopropylmaleate + H2O <-> 3-Carboxy-3-hydroxy-4-methylpentanoate | cytosol | 4.2.1.33 | WP_050468955.1 or (WP_050468938.1 and WP_050468955.1) | -
VALTA: Valine transaminase | 2-Oxoglutarate + L-Valine <-> 3-Methyl-2-oxobutanoate + L-Glutamate | cytosol | 2.6.1.6 | WP_050468171.1 | -
ILETA: Isoleucine transaminase | 2-Oxoglutarate + L-Isoleucine <-> (S)-3-Methyl-2-oxopentanoate + L-Glutamate | cytosol | 2.6.1.42 | WP_050468171.1 | -
LEUTAi: Leucine transaminase (irreversible) | 4-Methyl-2-oxopentanoate + L-Glutamate -> 2-Oxoglutarate + L-Leucine | cytosol | 2.6.1.67 | WP_050468171.1 | -
IPMD: 3-isopropylmalate dehydrogenase | 3-Carboxy-2-hydroxy-4-methylpentanoate + Nicotinamide adenine dinucleotide -> 3-Carboxy-4-methyl-2-oxopentanoate + H+ + Nicotinamide adenine dinucleotide - reduced | cytosol | 1.1.1.85 | WP_050468939.1 | -
OMCDC: 2-Oxo-4-methyl-3-carboxypentanoate decarboxylation | 3-Carboxy-4-methyl-2-oxopentanoate + H+ -> 4-Methyl-2-oxopentanoate + CO2 | cytosol | 1.1.1.85 | none (spontaneous) | -
IPPMIa: 3-isopropylmalate dehydratase | 3-Carboxy-2-hydroxy-4-methylpentanoate <-> 2-Isopropylmaleate + H2O | cytosol | 4.2.1.33 | WP_050468955.1 or (WP_050468938.1 and WP_050468955.1) | -
THRD_L: L-threonine deaminase | L-Threonine -> 2-Oxobutanoate + Ammonium | cytosol | 4.3.1.19 | WP_050466208.1 or WP_050466790.1 or WP_050468812.1 or WP_050469991.1 | -
ACHBS: 2-aceto-2-hydroxybutanoate synthase | 2-Oxobutanoate + H+ + Pyruvate -> (S)-2-Aceto-2-hydroxybutanoate + CO2 | cytosol | 2.2.1.6 | WP_050467240.1 and WP_050467241.1 | -
KARA2: Ketol-acid reductoisomerase (2-Acetolactate) | (S)-2-Aceto-2-hydroxybutanoate + H+ + Nicotinamide adenine dinucleotide phosphate - reduced <-> (R)-2,3-Dihydroxy-3-methylpentanoate + Nicotinamide adenine dinucleotide phosphate | cytosol | 1.1.1.86 | WP_050470708.1 | -
DHAD2: Dihydroxy-acid dehydratase (2,3-dihydroxy-3-methylpentanoate) | (R)-2,3-Dihydroxy-3-methylpentanoate -> (S)-3-Methyl-2-oxopentanoate + H2O | cytosol | 4.2.1.9 | WP_050468133.1 or WP_050468683.1 or WP_050468726.1 or WP_050468901.1 or WP_050470204.1 | -

Genes: WP_050467240.1, WP_050467241.1, WP_050467582.1, WP_050469082.1, WP_050468133.1, WP_050468683.1, WP_050468726.1, WP_050468901.1, WP_050470204.1, WP_050466171.1, WP_050470465.1, WP_050468171.1, WP_050468939.1, WP_050468955.1, WP_050468938.1, WP_050467026.1, WP_050470708.1, WP_050466208.1, WP_050466790.1, WP_050468812.1, WP_050469991.1